AMP biosynthesis via salvage pathway in Leucobacter denitrificans

Class: Purine metabolism. Proteins placed by automatic annotation (unreviewed entries).

Sub-pathway: AMP from ADP
Step 1 of 1: adenylate kinase (EC 2.7.4.3). Genes: adk (H9L06_04125, A0A7G9S6N6)
  AMP + ATP = 2 ADP [RHEA:12973]

Sub-pathway: AMP from adenine
Step 1 of 1: adenine phosphoribosyltransferase (EC 2.4.2.7). Genes: apt (H9L06_07320, A0A7G9S2N0)
  AMP + diphosphate = 5-phospho-alpha-D-ribose 1-diphosphate + adenine [RHEA:16609]
